One subsystem of AGORA2 Bacteroides dorei CL02T00C15, a genome-scale metabolic model of Bacteroides dorei CL02T00C15, version 2.01: 24 reactions and 44 genes.

1. 5-dehydro-D-gluconate reductase, EC 1.1.1.69
   5-Dehydro-D-gluconate + H+ + NADPH <-> D-gluconate + NADP+  (cytosol)
   Genes: GKD17_RS22420 [WP_005844136.1]

2. Deoxyribokinase, EC 2.7.1.15
   ATP + 2-deoxy-D-ribose -> 2-deoxy-D-ribose 5-phosphate(2-) + ADP + H+  (cytosol)
   Genes: WP_007847821.1 or GKD17_RS07255 [WP_007837877.1] or HMPREF1063_RS11425 or HMPREF1063_RS09705

3. 2-Deoxy-D-ribose-5-phosphate acetaldehyde-lyase, EC 4.1.2.4
   2-deoxy-D-ribose 5-phosphate(2-) <-> Acetaldehyde + Glyceraldehyde 3-phosphate  (cytosol)
   Genes: HMPREF1063_RS11595 or deoC [WP_007834308.1]

4. 2-dehydro-3-deoxy-D-gluconate-6-phosphate, EC 4.1.2.14
   2-Dehydro-3-deoxy-D-gluconate 6-phosphate <-> Glyceraldehyde 3-phosphate + Pyruvate  (cytosol)
   Genes: 997875.3.4321_1.peg

5. Transaldolase, EC 2.2.1.2
   Glyceraldehyde 3-phosphate + Sedoheptulose 7-phosphate <-> D-Erythrose 4-phosphate + D-Fructose 6-phosphate  (cytosol)
   Genes: 997875.3.3929_41.peg

6. Sedoheptulose 1,7-bisphosphate D-glyceraldehyde-3-phosphate-lyase, EC 4.1.2.13
   Sedoheptulose 1,7-bisphosphate <-> Dihydroxyacetone phosphate + D-Erythrose 4-phosphate  (cytosol)
   Genes: HMPREF1063_RS01100 or (HMPREF1063_RS19170 or HMPREF1063_RS22660)

7. Transketolase, EC 2.2.1.1
   D-Erythrose 4-phosphate + D-xylulose 5-phosphate(2-) <-> D-Fructose 6-phosphate + Glyceraldehyde 3-phosphate  (cytosol)
   Genes: 997875.3.2348_44.peg or 997875.3.2349_43.peg or 997875.3.3804_44.peg or 997875.3.3805_43.peg or 997875.3.672_42.peg

8. D-xylulose-5-phosphate:thiamin diphosphate glycolaldehydetransferase
   H+ + Thiamine diphosphate + D-xylulose 5-phosphate(2-) <-> alpha,beta-Dihydroxyethyl-ThDP + Glyceraldehyde 3-phosphate  (cytosol)
   Genes: dxs [WP_008655745.1] or WP_007849683.1

9. Transketolase, EC 2.2.1.1
   alpha-D-Ribose 5-phosphate + D-xylulose 5-phosphate(2-) <-> Glyceraldehyde 3-phosphate + Sedoheptulose 7-phosphate  (cytosol)
   Genes: 997875.3.2348_44.peg or 997875.3.2349_43.peg or 997875.3.3804_44.peg or 997875.3.3805_43.peg or 997875.3.672_42.peg

10. ATPSedoheptulose 7-phosphate 1-phosphotransferase, EC 2.7.1.11
   ATP + Sedoheptulose 7-phosphate -> ADP + H+ + Sedoheptulose 1,7-bisphosphate  (cytosol)
   Genes: HMPREF1063_RS19560 or GKD17_RS21675 [WP_007833852.1] or HMPREF1063_RS19395 or pfkA [WP_005845888.1] or HMPREF1063_RS22640 or pfkA [WP_005845845.1] or HMPREF1063_RS10600

11. 2-Deoxy-D-Ribose 1-Phosphate 1, 5-Phosphomutase Ec:5.4.2.7
   2-Deoxy-D-ribose 1-phosphate <-> 2-deoxy-D-ribose 5-phosphate(2-)  (cytosol)
   Genes: HMPREF1063_RS23865

12. beta-D-Glucose-6-phosphateNADP+ 1-oxoreductase, EC 1.1.1.49
   beta-D-glucose 6-phosphate + NADP+ <-> 6-phospho-D-glucono-1,5-lactone + H+ + NADPH  (cytosol)
   Genes: 997875.3.60_46.peg

13. 6-Phosphogluconolactonase, EC 3.1.1.31
   6-phospho-D-glucono-1,5-lactone + H2O -> 6-Phospho-D-gluconate + H+  (cytosol)
   Genes: 997875.3.59_31.peg

14. Phosphogluconate Dehydrogenase, EC 1.1.1.351, 1.1.1.44
   6-Phospho-D-gluconate + NADP+ -> CO2 + NADPH + D-ribulose 5-phosphate(2-)  (cytosol)
   Genes: 997875.3.61_18.peg

15. Ribulose 5-Phosphate 3-Epimerase, EC 5.1.3.1
   D-ribulose 5-phosphate(2-) <-> D-xylulose 5-phosphate(2-)  (cytosol)
   Genes: (rpe [WP_007831790.1] or HMPREF1063_RS17945) or (WP_007846370.1 or HMPREF1063_RS16630 or HMPREF1063_RS16980 or WP_005843153.1 or HMPREF1063_RS02505)

16. Ribose-5-Phosphate Isomerase, EC 5.3.1.6
   alpha-D-Ribose 5-phosphate <-> D-ribulose 5-phosphate(2-)  (cytosol)
   Genes: 997875.3.673_40.peg

17. glucose 6-phosphate dehydrogenase
   D-Glucose 6-phosphate + NADP+ -> 6-phospho-D-glucono-1,5-lactone + H+ + NADPH  (cytosol)
   Genes: 997875.3.60_46.peg

18. ATP:Sedoheptulose 1-Phosphotransferase, EC 2.7.1.3
   Sedoheptulose + ATP <-> Sedoheptulose 1-phosphate + ADP + H+  (cytosol)
   Genes: WP_007844286.1

19. Phosphopentomutase, EC 5.4.2.-, 5.4.2.2, 5.4.2.7
   alpha-D-Ribose 1-phosphate <-> alpha-D-Ribose 5-phosphate  (cytosol)
   Genes: (HMPREF1063_RS17380 or GKD17_RS15660 [WP_007832083.1]) or HMPREF1063_RS23865

20. Phosphoribosylpyrophosphate Synthetase, EC 2.7.6.1
   ATP + alpha-D-Ribose 5-phosphate <-> AMP + H+ + 5-Phospho-alpha-D-ribose 1-diphosphate  (cytosol)
   Genes: GKD17_RS12640 [WP_008654620.1] or HMPREF1063_RS05855

21. Ribokinase, EC 2.7.1.15
   ATP + D-ribose -> ADP + H+ + alpha-D-Ribose 5-phosphate  (cytosol)
   Genes: GKD17_RS07255 [WP_007837877.1] or WP_007847821.1 or HMPREF1063_RS11425 or HMPREF1063_RS09705

22. D-Ribulokinase, EC 2.7.1.47
   ATP + D-ribulose -> ADP + H+ + D-ribulose 5-phosphate(2-)  (cytosol)
   Genes: HMPREF1063_RS21515

23. L-ribulokinase (L-ribulose), EC 2.7.1.16
   ATP + L-Ribulose -> ADP + H+ + L-Ribulose 5-phosphate  (cytosol)
   Genes: HMPREF1063_RS21515

24. Xylulokinase, EC 2.7.1.17
   ATP + D-xylulose -> ADP + H+ + D-xylulose 5-phosphate(2-)  (cytosol)
   Genes: HMPREF1063_RS16650

Genes: GKD17_RS22420, WP_007847821.1, GKD17_RS07255, HMPREF1063_RS11425, HMPREF1063_RS09705, HMPREF1063_RS11595, deoC, 997875.3.4321_1.peg, HMPREF1063_RS01100, HMPREF1063_RS19170, HMPREF1063_RS22660, 997875.3.60_46.peg, 997875.3.61_18.peg, WP_007844286.1, HMPREF1063_RS19560, GKD17_RS21675, HMPREF1063_RS19395, pfkA, HMPREF1063_RS22640, HMPREF1063_RS10600, 997875.3.59_31.peg, HMPREF1063_RS17380, GKD17_RS15660, HMPREF1063_RS23865, GKD17_RS12640, HMPREF1063_RS05855, HMPREF1063_RS21515, rpe, HMPREF1063_RS17945, WP_007846370.1, HMPREF1063_RS16630, HMPREF1063_RS16980, WP_005843153.1, HMPREF1063_RS02505, 997875.3.673_40.peg, 997875.3.3929_41.peg, dxs, WP_007849683.1, 997875.3.2348_44.peg, 997875.3.2349_43.peg, 997875.3.3804_44.peg, 997875.3.3805_43.peg, 997875.3.672_42.peg, HMPREF1063_RS16650

Subsystem: Pentose phosphate pathway